Peroxisomal fatty acid beta-oxidation in Penicillium oxalicum 114-2

Class: Lipid metabolism. Proteins placed by automatic annotation (unreviewed entries).

Member: acyl-CoA oxidase (EC 1.3.3.6). Genes: PDE_02167 (S7ZAH8), PDE_05098 (S8AV85)
  a 2,3-saturated acyl-CoA + O2 = a (2E)-enoyl-CoA + H2O2 [RHEA:38959]
